Cysteine and methionine metabolism - Spiroplasma alleghenense
KEGG pathway salx00270
Organism: Spiroplasma alleghenense (Prokaryotes > Bacteria > Mycoplasmatota > Spiroplasma)
The steps and any description are KEGG's general ones. This genome's genes are matched to them by orthology.
Class: Metabolism > Amino acid metabolism

Cysteine and methionine are sulfur-containing amino acids. Cysteine is synthesized from serine through different pathways in different organism groups. In bacteria and plants, cysteine is converted from serine (via acetylserine) by transfer of hydrogen sulfide. In animals, methionine-derived homocysteine is used as sulfur source and its condensation product with serine (cystathionine) is converted to cysteine. Cysteine is metabolized to pyruvate in multiple routes. Methionine is an essential amino acid, which animals cannot synthesize. In bacteria and plants, methionine is synthesized from aspartate. S-Adenosylmethionine (SAM), synthesized from methionine and ATP, is a methyl group donor in many important transfer reactions including DNA methylation for regulation of gene expression. SAM may also be used to regenerate methionine in the methionine salvage pathway.

## Methionine degradation (module M00035, partly present)
1) L-Methionine => S-Adenosyl-L-methionine. Orthophosphate + Diphosphate + S-Adenosyl-L-methionine <=> ATP + L-Methionine + H2O (R00177, EC 2.5.1.6). Catalysed by S-adenosylmethionine synthetase: metK (SALLE_v1c06600).
2) S-Adenosyl-L-methionine => S-Adenosyl-L-homocysteine. S-Adenosyl-L-methionine + DNA cytosine <=> S-Adenosyl-L-homocysteine + 5-Methylcytosine in DNA (R04858, EC 2.1.1.37). Catalysed by DNA (cytosine-5)-methyltransferase 1: dcm (SALLE_v1c09590), dcm (SALLE_v1c11040).
3) S-Adenosyl-L-homocysteine => L-Homocysteine. Reaction R00192. No gene is listed for this step.
4) L-Serine + L-Homocysteine => L-Cystathionine. Reaction R01290. No gene is listed for this step.

## Further reactions
- 5'-Methylthioadenosine => 5-Methylthio-D-ribose. 5'-Methylthioadenosine + H2O <=> Adenine + 5-Methylthio-D-ribose (R01401, EC 3.2.2.9). Catalysed by adenosylhomocysteine nucleosidase: mtnN (SALLE_v1c05700).
- L-Cystathionine => L-Homocysteine. L-Cystathionine + H2O <=> L-Homocysteine + Ammonia + Pyruvate (R01286, EC 4.4.1.13). Catalysed by cysteine-S-conjugate beta-lyase: patB (SALLE_v1c11110).
- S-Adenosyl-L-homocysteine => S-Ribosyl-L-homocysteine. S-Adenosyl-L-homocysteine + H2O <=> S-Ribosyl-L-homocysteine + Adenine (R00194, EC 3.2.2.9). Catalysed by adenosylhomocysteine nucleosidase: mtnN.
- L-Cysteine <=> Pyruvate. L-Cysteine + H2O <=> Hydrogen sulfide + Pyruvate + Ammonia (R00782, EC 4.4.1.13). Catalysed by cysteine-S-conjugate beta-lyase: patB.
- Mercaptopyruvate => 3-Mercaptolactate. 3-Mercaptolactate + NAD+ <=> Mercaptopyruvate + NADH + H+ (R03104, EC 1.1.1.27). Catalysed by L-lactate dehydrogenase: ldh (SALLE_v1c05290).
- L-Cystine => Thiocysteine. L-Cystine + H2O <=> Pyruvate + Ammonia + Thiocysteine (R02408, EC 4.4.1.13). Catalysed by cysteine-S-conjugate beta-lyase: patB.
